AGORA2 Burkholderia cepacia LO6: Naphthalene degradation
Organism: Burkholderia cepacia LO6
3 reactions and 1 gene.

reaction | equation | compartment | EC | gene rule | PMID
salicylate,NADH:oxygen oxidoreductase | 4-Hydroxymethylsalicylate + 2 proton + Nicotinamide adenine dinucleotide - reduced + O2 => 4-Hydroxymethylcatechol + Carbon dioxide + Water + Nicotinamide adenine dinucleotide | cytosol | 1.14.13.1 | Burkholderia_cepacia_LO6__.RAST.CDS.410 | -
salicylate,NADH:oxygen oxidoreductase | 2 proton + m-Cresotic acid + Nicotinamide adenine dinucleotide - reduced + O2 => 4-Methylcatechol + Carbon dioxide + Water + Nicotinamide adenine dinucleotide | cytosol | 1.14.13.1 | Burkholderia_cepacia_LO6__.RAST.CDS.410 | -
salicylate,NADH:oxygen oxidoreductase | 3-Methylsalicylate + 2 proton + Nicotinamide adenine dinucleotide - reduced + O2 => 3-Methylcatechol + Carbon dioxide + Water + Nicotinamide adenine dinucleotide | cytosol | 1.14.13.1 | Burkholderia_cepacia_LO6__.RAST.CDS.410 | -